MapMan bin: Chromatin organisation > histone chaperone activities > HIRA histone chaperone complex
Species: Cardamine hirsuta
Database: MapMan bin assignment (PLAZA 5.0)
Identifier: 12.2.3
Parent bin: Chromatin organisation > histone chaperone activities
Child terms with annotated genes: Chromatin organisation > histone chaperone activities > HIRA histone chaperone complex > component HIRA (1); Chromatin organisation > histone chaperone activities > HIRA histone chaperone complex > component UBN (1)

Chromatin organisation > histone chaperone activities > HIRA histone chaperone complex > component HIRA (1):
- CARHR104350

Chromatin organisation > histone chaperone activities > HIRA histone chaperone complex > component UBN (1):
CARHR021970
